thymine degradation in Candidatus Merdicola faecigallinarum
Subsystem of Merdicola_faecigallinarum_corn_gapFilled_adapted (ParkinsonLab/Chicken_microbiome), a genome-scale metabolic model of Candidatus Merdicola faecigallinarum. It holds 3 reactions and 1 gene.

1. 5,6-Dihydrouracil:NADP+ oxidoreductase, EC 1.3.1.2
   NADP + Hydrouracil <=> H+ + NADPH + Uracil  (cytosol)
   Genes: k141_190_10633_11883
   KEGG R00978; MetaNetX MNXR97814

2. 5,6-Dihydrothymine:NADP+ oxidoreductase, EC 1.3.1.2
   NADP + Dihydrothymine <=> H+ + NADPH + Thymine  (cytosol)
   Genes: k141_190_10633_11883
   MetaNetX MNXR97815

3. 5,6-dihydro-5-fluorouracil:NADP+ 5-oxidoreductase, EC 1.3.1.2
   H+ + NADPH + 5-FU <=> NADP + 5-Fluorodihydrouracil  (cytosol)
   Genes: k141_190_10633_11883
   KEGG R08226; MetaNetX MNXR95070